Methylglyoxal Metabolism in Trabulsiella odontotermitis TbO2 3
Subsystem of EMBL GEMs Trabulsiella odontotermitis TbO2 3, a genome-scale metabolic model of Trabulsiella odontotermitis TbO2 3. It holds 5 reactions and 11 genes.
The model file names no subsystems; reactions are grouped by the subsystem or pathway that their identifiers have in BiGG, VMH, KEGG or MetaCyc, so a group may be only a fragment of its pathway.

1. Methylglyoxal synthase (MGSA), EC 4.2.3.3
   Dihydroxyacetone phosphate → Methylglyoxal + Phosphate  (cytosol)
   Genes: WP_054179100.1 or WP_054180249.1 (can also be spontaneous)

2. Aldose reductase (methylglyoxal) (ALR2), EC 1.1.1.-
   H+ + Methylglyoxal + Nicotinamide adenine dinucleotide phosphate - reduced → Acetol + Nicotinamide adenine dinucleotide phosphate  (cytosol)
   Genes: WP_054178843.1 or WP_054178853.1 or WP_054179492.1 or WP_054180563.1

3. D-Lactaldehyde:NAD+ 1-oxidoreductase (LALDO2x), EC 1.1.1.79
   H+ + Methylglyoxal + Nicotinamide adenine dinucleotide - reduced → D-Lactaldehyde + Nicotinamide adenine dinucleotide  (cytosol)
   Genes: WP_054180906.1

4. Lactoylglutathione lyase (LGTHL), EC 4.4.1.5
   Reduced glutathione + Methylglyoxal → (R)-S-Lactoylglutathione  (cytosol)
   Genes: WP_054178436.1 or WP_054180778.1

5. Hydroxyacylglutathione hydrolase (GLYOX), EC 3.1.2.6
   H2O + (R)-S-Lactoylglutathione → Reduced glutathione + H+ + D-Lactate  (cytosol)
   Genes: WP_054179126.1 or WP_054180558.1

Genes: WP_054178843.1, WP_054178853.1, WP_054179492.1, WP_054180563.1, WP_054179126.1, WP_054180558.1, WP_054180906.1, WP_054178436.1, WP_054180778.1, WP_054179100.1, WP_054180249.1